Organism: Acidianus manzaensis. Proteins placed by automatic annotation (unreviewed entries).

Sub-pathway: L-seryl-tRNA(Sec) from L-serine and tRNA(Sec)
Step 1 of 1: serine--tRNA ligase (EC 6.1.1.11). Genes: serS (B6F84_09790, A0A1W6K1A8)
  tRNA(Sec) + L-serine + ATP = L-seryl-tRNA(Sec) + AMP + diphosphate + H(+) [RHEA:42580]
  tRNA(Ser) + L-serine + ATP = L-seryl-tRNA(Ser) + AMP + diphosphate + H(+) [RHEA:12292]

Pathway: selenocysteinyl-tRNA(Sec) biosynthesis (aminoacyl-trna biosynthesis) in Acidianus manzaensis.
